Organism: Fragaria vesca
Source: MapMan bin assignment (PLAZA 5.0)

Genes assigned to this bin (1):
- FvH4_5g38340

MapMan bin: Protein homeostasis > autophagy > nucleation complexes > complex-I component ATG14
Identifier: 19.3.2.5
Parent bin: Protein homeostasis > autophagy > nucleation complexes
